# Glycosaminoglycan degradation - Zootermopsis nevadensis (dampwood termite)
KEGG pathway zne00531
Organism: Zootermopsis nevadensis (dampwood termite) (Eukaryotes > Animals > Insects > other Insecta)
Genes are placed on KEGG's reference pathway by orthology. The organism may not use every step.
Class: Metabolism > Glycan biosynthesis and metabolism

Heparan sulfate degradation (module M00078, complete in this genome):
Step 1: Heparan sulfate <=> (GlcA)2 (GlcN)1 (GlcNAc)1 (LIdoA)1 (S)4. Heparan sulfate + H2O <=> Heparan sulfate + G13034 (R07811, EC 3.2.1.166). Catalysed by heparanase: 110830469.
Step 2: (GlcA)2 (GlcN)1 (GlcNAc)1 (LIdoA)1 (S)4 => (GlcA)2 (GlcN)1 (GlcNAc)1 (LIdoA)1 (S)3. G13034 + H2O <=> G13035 + Sulfate (R07812, EC 3.1.6.13). Catalysed by iduronate 2-sulfatase: Ids (110832438).
Step 3: (GlcA)2 (GlcN)1 (GlcNAc)1 (LIdoA)1 (S)3 => (GlcA)2 (GlcN)1 (GlcNAc)1 (S)3. G13035 + H2O <=> G13036 + L-Iduronic acid (R07813, EC 3.2.1.76). Catalysed by L-iduronidase: Idua (110837697).
Step 4: (GlcA)2 (GlcN)1 (GlcNAc)1 (S)3 => (GlcA)2 (GlcN)1 (GlcNAc)1 (S)2. G13036 + H2O <=> G13037 + Sulfate (R07814, EC 3.10.1.1). Catalysed by N-sulfoglucosamine sulfohydrolase: Sgsh (110832827).
Step 5: (GlcA)2 (GlcN)1 (GlcNAc)1 (S)2 => (GlcA)2 (GlcNAc)2 (S)2. Acetyl-CoA + G13037 <=> CoA + G13038 (R07815, EC 2.3.1.78). Catalysed by heparan-alpha-glucosaminide N-acetyltransferase: 110828853, Hgsnat (110837448).
Step 6: (GlcA)2 (GlcNAc)2 (S)2 => (GlcA)2 (GlcNAc)1 (S)2. G13038 + H2O <=> G13039 + N-Acetyl-D-glucosamine (R07816, EC 3.2.1.50). Catalysed by alpha-N-acetylglucosaminidase: Naglu (110838827).
Step 7: (GlcA)2 (GlcNAc)1 (S)2 => (GlcA)2 (GlcNAc)1 (S)1. Reaction R07817. No gene is listed for this step.
Step 8: (GlcA)2 (GlcNAc)1 (S)1 => (GlcA)1 (GlcNAc)1 (S)1. G13040 + H2O <=> G09660 + D-Glucuronate (R07818, EC 3.2.1.31). Catalysed by beta-glucuronidase: 110839248, 110839249, 110833608.
Step 9: (GlcA)1 (GlcNAc)1 (S)1 => (GlcA)1 (GlcNAc)1. G09660 + H2O <=> G02632 + Sulfate (R07819, EC 3.1.6.14). Catalysed by N-acetylglucosamine-6-sulfatase: 110835687.

Keratan sulfate degradation (module M00079, partly present):
Step 1: Keratan sulfate => (Gal)2 (GlcNAc)2 (S)3. Reaction R07805. No gene is listed for this step.
Step 2: (Gal)2 (GlcNAc)2 (S)3 => (Gal)2 (GlcNAc)2 (S)2. Reaction R07806. No gene is listed for this step.
Step 3: (Gal)2 (GlcNAc)2 (S)2 => (Gal)1 (GlcNAc)2 (S)2. G01977 + H2O <=> G13073 + D-Galactose (R07807, EC 3.2.1.23). Catalysed by beta-galactosidase: Ect3 (110841440).
Step 4: (Gal)1 (GlcNAc)2 (S)2 => (Gal)1 (GlcNAc)2 (S)1. G13073 + H2O <=> G13074 + Sulfate (R07808, EC 3.1.6.14). Catalysed by N-acetylglucosamine-6-sulfatase: 110835687.
Step 5: (Gal)1 (GlcNAc)2 (S)1 => (Gal)1 (GlcNAc)1 (S)1. G13074 + H2O <=> G01391 + N-Acetyl-D-glucosamine (R07809, EC 3.2.1.52). Catalysed by hexosaminidase: Hexo1 (110832318), 110831466, Hexo2 (110828278).
Alternative to steps 4-5: (Gal)1 (GlcNAc)2 (S)2 => (Gal)1 (GlcNAc)1 (S)1. G13073 + H2O <=> G01391 + N-Acetyl-D-glucosamine 6-sulfate (R07810, EC 3.2.1.52). Catalysed by hexosaminidase: Hexo1, 110831466, Hexo2.

Dermatan sulfate degradation (module M00076, partly present):
Step 1: Dermatan sulfate => (GalNAc)2 (GlcA)1 (LIdoA)1 (S)3. Reaction R07820. No gene is listed for this step.
Step 2: (GalNAc)2 (GlcA)1 (LIdoA)1 (S)3 => (GalNAc)2 (GlcA)1 (LIdoA)1 (S)2. G13041 + H2O <=> G13042 + Sulfate (R07821, EC 3.1.6.13). Catalysed by iduronate 2-sulfatase: Ids.
Step 3: (GalNAc)2 (GlcA)1 (LIdoA)1 (S)2 => (GalNAc)2 (GlcA)1 (S)2. G13042 + H2O <=> G12336 + L-Iduronic acid (R07822, EC 3.2.1.76). Catalysed by L-iduronidase: Idua.
Step 4: (GalNAc)2 (GlcA)1 (S)2 => (GalNAc)2 (GlcA)1 (S)1. G12336 + H2O <=> G13043 + Sulfate (R07823, EC 3.1.6.12). Catalysed by arylsulfatase B: 110829584, 110834448, 110827813, 110830065, 110827898, 110830356, 110833850, 110835042, 110835045.
Step 5: (GalNAc)2 (GlcA)1 (S)1 => DWA-2. Reaction R07824. No gene is listed for this step.

Further reactions:
(GlcA)2 (GlcNAc)2 => (GlcA)1 (GlcNAc)2. G00526 + H2O <=> G00711 + D-Glucuronate (R10830, EC 3.2.1.31). Catalysed by beta-glucuronidase: 110839248, 110839249, 110833608.

Modules complete in this genome:
Heparan sulfate degradation (M00078)
